Pathway: Ribosome - Lacibacter sediminis
KEGG pathway lacs03010
Organism: Lacibacter sediminis (Prokaryotes > Bacteria > Bacteroidota > Lacibacter)
The steps and any description are KEGG's general ones. This genome's genes are matched to them by orthology.
Class: Genetic Information Processing > Translation

Genes
* H4075_03810: 16S ribosomal RNA [K01977]
* H4075_03825: 23S ribosomal RNA [K01980]
* rrf (H4075_03830): 5S ribosomal RNA [K01985]
* rpsA (H4075_15905): 30S ribosomal protein S1 [K02945]
* rpsB (H4075_01065): 30S ribosomal protein S2 [K02967]
* rpsC (H4075_16020): 30S ribosomal protein S3 [K02982]
* rpsD (H4075_04615): 30S ribosomal protein S4 [K02986]
* rpsE (H4075_15965): 30S ribosomal protein S5 [K02988]
* rpsF (H4075_03960): 30S ribosomal protein S6 [K02990]
* rpsG (H4075_14345): 30S ribosomal protein S7 [K02992]
* rpsH (H4075_15980): 30S ribosomal protein S8 [K02994]
* rpsI (H4075_01060): 30S ribosomal protein S9 [K02996]
* rpsJ (H4075_16055): 30S ribosomal protein S10 [K02946]
* rpsK (H4075_04610): 30S ribosomal protein S11 [K02948]
* H4075_14350: 30S ribosomal protein S12 [K02950]
* rpsM (H4075_04605): 30S ribosomal protein S13 [K02952]
* rpsN (H4075_15985): 30S ribosomal protein S14 [K02954]
* rpsO (H4075_14165): 30S ribosomal protein S15 [K02956]
* rpsP (H4075_02955): 30S ribosomal protein S16 [K02959]
* rpsQ (H4075_16005): 30S ribosomal protein S17 [K02961]
* H4075_03955: 30S ribosomal protein S18 [K02963]
* rpsS (H4075_16030): 30S ribosomal protein S19 [K02965]
* H4075_14850: 30S ribosomal protein S20 [K02968]
* H4075_06385: 30S ribosomal protein S21 [K02970]
* H4075_02260: 30S ribosomal protein THX [K19033]
* H4075_06455: 50S ribosomal protein L1 [K02863]
* rplB (H4075_16035): 50S ribosomal protein L2 [K02886]
* rplC (H4075_16050): 50S ribosomal protein L3 [K02906]
* rplD (H4075_16045): 50S ribosomal protein L4 [K02926]
* rplE (H4075_15990): 50S ribosomal protein L5 [K02931]
* rplF (H4075_15975): 50S ribosomal protein L6 [K02933]
* rplI (H4075_03950): 50S ribosomal protein L9 [K02939]
* H4075_06460: 50S ribosomal protein L10 [K02864]
* rplK (H4075_06450): 50S ribosomal protein L11 [K02867]
* rplL (H4075_06465): 50S ribosomal protein L7/L12 [K02935]
* rplM (H4075_01055): 50S ribosomal protein L13 [K02871]
* rplN (H4075_16000): 50S ribosomal protein L14 [K02874]
* rplO (H4075_15955): 50S ribosomal protein L15 [K02876]
* rplP (H4075_16015): 50S ribosomal protein L16 [K02878]
* rplQ (H4075_04625): 50S ribosomal protein L17 [K02879]
* rplR (H4075_15970): 50S ribosomal protein L18 [K02881]
* rplS (H4075_17185): 50S ribosomal protein L19 [K02884]
* rplT (H4075_13220): 50S ribosomal protein L20 [K02887]
* rplU (H4075_15635): 50S ribosomal protein L21 [K02888]
* rplV (H4075_16025): 50S ribosomal protein L22 [K02890]
* rplW (H4075_16040): 50S ribosomal protein L23 [K02892]
* rplX (H4075_15995): 50S ribosomal protein L24 [K02895]
* H4075_14790: 50S ribosomal protein L25 [K02897]
* rpmA (H4075_15640): 50S ribosomal protein L27 [K02899]
* rpmB (H4075_15665): 50S ribosomal protein L28 [K02902]
* rpmC (H4075_16010): 50S ribosomal protein L29 [K02904]
* rpmD (H4075_15960): 50S ribosomal protein L30 [K02907]
* H4075_12945: type
* rpmF (H4075_04845): 50S ribosomal protein L32 [K02911]
* rpmG (H4075_15660): 50S ribosomal protein L33 [K02913]
* rpmH (H4075_01465): 50S ribosomal protein L34 [K02914]
* rpmI (H4075_13225): 50S ribosomal protein L35 [K02916]
* rpmJ (H4075_04600): 50S ribosomal protein L36 [K02919]
